GMP biosynthesis in Malacoplasma iowae DK-CPA

Class: Purine metabolism. Proteins placed by automatic annotation (unreviewed entries).

Sub-pathway: GMP from XMP (L-Gln route)
Step 1 of 1: GMP synthase (glutamine-hydrolyzing) (EC 6.3.5.2). Genes: guaA (P271_290, A0A084U3B8)
  XMP + L-glutamine + ATP + H2O = GMP + L-glutamate + AMP + diphosphate + 2 H(+) [RHEA:11680]
